Organism: Pseudomonas syringae pv. syringae B728a, genome GCF_000012245.1 (Gammaproteobacteria); 14 of 16 orthologous groups of one pathway present.

- GltA, Citrate synthase (COG0372; EC 2.3.3.16): PSYR_RS10435 (WP_003366698.1, 429 aa), PSYR_RS10850 (WP_011267427.1, 375 aa)
  oxaloacetate + acetyl-CoA + H2O = citrate + CoA + H(+)
- AcnA, Aconitase A (COG1048; EC 4.2.1.3): PSYR_RS10855 (WP_011267428.1, 862 aa), PSYR_RS17590 (WP_011268414.1, 914 aa)
  citrate = D-threo-isocitrate
- AcnB, Aconitase B (COG1049; EC 4.2.1.3): PSYR_RS08980 (WP_003409708.1, 866 aa)
  citrate = D-threo-isocitrate
- IcdM, Isocitrate dehydrogenase (COG2838; EC 1.1.1.42): PSYR_RS16475 (WP_011268270.1, 740 aa)
  D-threo-isocitrate + NADP(+) = 2-oxoglutarate + CO2 + NADPH
- LeuB, Isocitrate dehydrogenase (COG0473; EC 1.1.1.42): PSYR_RS10340 (WP_011267364.1, 360 aa), PSYR_RS12430 (WP_162885065.1, 364 aa), PSYR_RS15895 (WP_011268194.1, 396 aa)
  D-threo-isocitrate + NADP(+) = 2-oxoglutarate + CO2 + NADPH
- SucA, 2-oxoglutarate dehydrogenase complex, dehydrogenase (E1) component (COG0567; EC 1.2.4.2): PSYR_RS10460 (WP_003366703.1, 943 aa)
  N(6)-[(R)-lipoyl]-L-lysyl-[protein] + 2-oxoglutarate + H(+) = N(6)-[(R)-S(8)-succinyldihydrolipoyl]-L-lysyl-[protein] + CO2
- SucD, Succinyl-CoA synthetase, alpha subunit (COG0074; EC 6.2.1.5): PSYR_RS10480 (WP_003316562.1, 293 aa)
  succinate + ATP + CoA = succinyl-CoA + ADP + phosphate
- SucC, Succinyl-CoA synthetase, beta subunit (COG0045; EC 6.2.1.5): PSYR_RS10475 (WP_003316561.1, 388 aa)
  succinate + ATP + CoA = succinyl-CoA + ADP + phosphate
- SdhA, Succinate dehydrogenase, flavoprotein subunit (COG1053; EC 1.3.5.1): PSYR_RS10450 (WP_003394562.1, 590 aa)
  a quinone + succinate = fumarate + a quinol
- SdhB/FrdB, Succinate dehydrogenase, Fe-S protein subunit (COG0479; EC 1.3.5.1): PSYR_RS10455 (WP_003316554.1, 234 aa)
  a quinone + succinate = fumarate + a quinol
- TtdA, Fumarate hydratase class I, N-terminal domain (COG1951; EC 4.2.1.2): PSYR_RS20855 (WP_011268799.1, 507 aa)
  (S)-malate = fumarate + H2O
- FumA, Fumarate hydratase class I, C-terminal domain (COG1838; EC 4.2.1.2): PSYR_RS20855 (WP_011268799.1, 507 aa)
  (S)-malate = fumarate + H2O
- FumC, Fumarase hydratase, class II (COG0114; EC 4.2.1.2): PSYR_RS18920 (WP_011268571.1, 464 aa)
  (S)-malate = fumarate + H2O
- AllD, Malate dehydrogenase (COG2055; EC 1.1.1.37): PSYR_RS11150 (WP_011267458.1, 343 aa)
  (S)-malate + NAD(+) = oxaloacetate + NADH + H(+)
Not found in this genome: Icd (COG0538), Mdh (COG0039)

Pathway or system: TCA cycle.
